ABC transporters - Alcaligenes aquatilis
KEGG pathway aaqu02010
Organism: Alcaligenes aquatilis (Prokaryotes > Bacteria > Betaproteobacteria > Alcaligenes)
The steps and any description are KEGG's general ones. This genome's genes are matched to them by orthology.
Class: Environmental Information Processing > Membrane transport

The ATP-binding cassette (ABC) transporters form one of the largest known protein families, and are widespread in bacteria, archaea, and eukaryotes. They couple ATP hydrolysis to active transport of a wide variety of substrates such as ions, sugars, lipids, sterols, peptides, proteins, and drugs. The structure of a prokaryotic ABC transporter usually consists of three components; typically two integral membrane proteins each having six transmembrane segments, two peripheral proteins that bind and hydrolyze ATP, and a periplasmic (or lipoprotein) substrate-binding protein. Many of the genes for the three components form operons as in fact observed in many bacterial and archaeal genomes. On the other hand, in a typical eukaryotic ABC transporter, the membrane spanning protein and the ATP-binding protein are fused, forming a multi-domain protein with the membrane-spanning domain (MSD) and the nucleotide-binding domain (NBD).

## Interactions and regulation (reference wiring, genes placed by orthology)
  Key: -> activation, -| inhibition, => induced expression, =| repressed expression, --- binding, -+- dissociation, ..> indirect effect, -/- lost interaction, ... state change.
  Sulfate/Thiosulfate is linked to the complex of cysA + cysW + cysT + D3M96_18500 [cysP] (relation type not given)
  Orthophosphate is linked to the complex of pstB + pstA + pstC + pstS (relation type not given)
  L-Lysine/L-Arginine/L-Ornithine is linked to the complex of D3M96_06690 [argT] + D3M96_06685 [hisQ] + hisM + D3M96_00370 [hisP] (relation type not given)
  L-Glutamine is linked to the complex of glnQ + D3M96_04820 [glnP] + glnH (relation type not given)
  Orthophosphoric monoester is linked to the complex of phnC + phnE + D3M96_16485 [phnD] (relation type not given)
  L-Histidine is linked to the complex of D3M96_00370 [hisP] + D3M96_06685 [hisQ] + hisM (relation type not given)
  Alkanesulfonate is linked to the complex of D3M96_17670 [ssuB]/D3M96_05160 [ssuB] + D3M96_17675 [ssuC]/D3M96_05165 [ssuC] + D3M96_05155 [ssuA]/D3M96_17680 [ssuA] (relation type not given)
  L-Glutamate/L-Aspartate is linked to D3M96_09710 [gltL] (relation type not given)
  Octopine/Nopaline is linked to the complex of D3M96_00925 [occP] + D3M96_00915 [occQ] + D3M96_00910 [occM] + D3M96_00920 [occT] (relation type not given)
  Fe3+ is linked to the complex of D3M96_00165 [afuC] group (D3M96_00165 [afuC], D3M96_12205 [afuC], D3M96_10555 [afuC], D3M96_15495 [afuC], D3M96_06245 [afuC]) + D3M96_00170 [afuB] group (D3M96_00170 [afuB], D3M96_12210 [afuB], D3M96_06240 [afuB], D3M96_10560 [afuB], D3M96_15490 [afuB]) + D3M96_00160 [afuA] group (D3M96_00160 [afuA], D3M96_12220 [afuA], D3M96_06235 [afuA], D3M96_10565 [afuA], D3M96_15500 [afuA]) (relation type not given)
  Molybdate is linked to the complex of D3M96_05115 [modC] + modB + modA (relation type not given)
  L-Amino acid is linked to the complex of D3M96_16960 [aapP] + D3M96_16965 [aapM] + D3M96_16970 [aapQ] + D3M96_00985 [aapJ]/D3M96_16975 [aapJ] (relation type not given)
  Lipoprotein is linked to the complex of D3M96_09060 [lolD] + D3M96_09055 [lolC_E_F] (relation type not given)
  Putrescine is linked to the complex of D3M96_06875 [potI] + potA + D3M96_06860 [potF] + D3M96_06870 [potH] (relation type not given)
  Lipopolysaccharide is linked to the complex of lptB + lptG + lptF (relation type not given)
  Heme is linked to the complex of ccmA + ccmB + D3M96_03930 [ccmC] (relation type not given)
  Betaine/Choline/L-Proline is linked to the complex of D3M96_13435 [proV]/D3M96_19525 [proV] + D3M96_19530 [proW]/D3M96_13440 [proW] + D3M96_13445 [proX]/D3M96_19530 [proW] (relation type not given)
  L-Valine/L-Leucine/L-Isoleucine is linked to the complex of D3M96_00105 [livG] group (D3M96_00105 [livG], D3M96_00975 [livF], D3M96_01320 [livF], D3M96_04010 [livF], D3M96_08725 [livF], D3M96_13875 [livF], D3M96_13885 [livF], D3M96_10645 [livF], D3M96_15925 [livF]) + D3M96_13890 [livG] group (D3M96_13890 [livG], D3M96_00955 [livG], D3M96_01325 [livG], D3M96_04005 [livG], D3M96_08720 [livG], D3M96_10640 [livG], D3M96_15930 [livG], D3M96_00105 [livG]) + livM group (livM, D3M96_15935 [livH], D3M96_13890 [livG], D3M96_00100 [livM], D3M96_00965 [livM], D3M96_01330 [livM], D3M96_04000 [livM], D3M96_08715 [livM]) + livH group (livH, D3M96_00095 [livH], D3M96_00960 [livH], D3M96_01335 [livH], D3M96_03995 [livH], D3M96_08710 [livH], D3M96_13895 [livH], D3M96_15935 [livH]) + D3M96_00090 [livK] group (D3M96_00090 [livK], D3M96_00970 [livK], D3M96_01340 [livK], D3M96_03990 [livK], D3M96_08260 [livK], D3M96_08450 [livK], D3M96_08705 [livK], D3M96_13900 [livK], D3M96_10595 [livK], D3M96_10625 [livK], D3M96_15015 [livK], D3M96_15940 [livK]) (relation type not given)
  D-Methionine is linked to the complex of D3M96_04800 [metN] + D3M96_04805 [metI] + D3M96_04810 [metQ] (relation type not given)
  Phospholipid is linked to the complex of D3M96_00775 [mlaF]/D3M96_18345 [mlaF] + mlaE/D3M96_00770 [mlaE] + D3M96_18365 [mlaC] + mlaD/D3M96_00780 [mlaD] (relation type not given)
  Adenosine/Inosine/Uridine is linked to the complex of D3M96_15585 [bmpA] + D3M96_15590 [nupC] + D3M96_15600 [nupA] + D3M96_15595 [nupB] (relation type not given)
  sn-Glycerol 3-phosphate is linked to the complex of D3M96_02275 [ugpC]/D3M96_10600 [ugpC] + ugpE/D3M96_02290 [ugpE] + ugpA/D3M96_02285 [ugpA] + ugpB/D3M96_02280 [ugpB] (relation type not given)

## Genes
  D3M96_18500: sulfate ABC transporter substrate-binding protein [K02048]
  D3M96_12005: sulfate ABC transporter substrate-binding protein [K23163]
  cysT (D3M96_18495): sulfate ABC transporter permease subunit CysT [K02046]
  cysT (D3M96_12000): sulfate ABC transporter permease subunit CysT [K02046]
  cysW (D3M96_18490): sulfate ABC transporter permease subunit CysW [K02047]
  cysW (D3M96_11995): sulfate ABC transporter permease subunit CysW [K02047]
  cysA (D3M96_11990): sulfate ABC transporter ATP-binding protein [K02045; EC 7.3.2.3]
  D3M96_05155: ABC transporter substrate-binding protein [K15553]
  D3M96_17680: ABC transporter substrate-binding protein [K15553]
  D3M96_17675: ABC transporter permease [K15554]
  D3M96_05165: ABC transporter permease [K15554]
  D3M96_17670: ABC transporter ATP-binding protein [K15555; EC 7.6.2.14]
  D3M96_05160: ABC transporter ATP-binding protein [K15555; EC 7.6.2.14]
  modA (D3M96_00465): molybdate ABC transporter substrate-binding protein [K02020]
  modA (D3M96_05105): molybdate ABC transporter substrate-binding protein [K02020]
  modB (D3M96_00460): molybdate ABC transporter permease subunit [K02018]
  modB (D3M96_05110): molybdate ABC transporter permease subunit [K02018]
  D3M96_05115: ATP-binding cassette domain-containing protein [K02017; EC 7.3.2.5]
  D3M96_00160: extracellular solute-binding protein [K02012]
  D3M96_12220: putative 2-aminoethylphosphonate ABC transporter substrate-binding protein [K02012]
  D3M96_06235: extracellular solute-binding protein [K02012]
  D3M96_10565: iron ABC transporter substrate-binding protein [K02012]
  D3M96_15500: extracellular solute-binding protein [K02012]
  D3M96_00170: iron ABC transporter permease [K02011]
  D3M96_12210: putative 2-aminoethylphosphonate ABC transporter permease subunit [K02011]
  D3M96_06240: iron ABC transporter permease [K02011]
  D3M96_10560: iron ABC transporter permease [K02011]
  D3M96_15490: iron ABC transporter permease [K02011]
  D3M96_00165: ABC transporter ATP-binding protein [K02010; EC 7.2.2.7]
  D3M96_12205: putative 2-aminoethylphosphonate ABC transporter ATP-binding protein [K02010; EC 7.2.2.7]
  D3M96_10555: ABC transporter ATP-binding protein [K02010; EC 7.2.2.7]
  D3M96_15495: ABC transporter ATP-binding protein [K02010; EC 7.2.2.7]
  D3M96_06245: ABC transporter ATP-binding protein [K02010; EC 7.2.2.7]
  D3M96_06860: polyamine ABC transporter substrate-binding protein [K11073]
  D3M96_06875: ABC transporter permease subunit [K11074]
  D3M96_06870: ABC transporter permease subunit [K11075]
  potA (D3M96_06865): polyamine ABC transporter ATP-binding protein [K11076; EC 7.6.2.16]
  D3M96_13445: ABC transporter substrate-binding protein [K02002]
  D3M96_19530: ABC transporter permease subunit [K02001, K02002]
  D3M96_13440: proline/glycine betaine ABC transporter permease [K02001]
  D3M96_13435: glycine betaine/L-proline ABC transporter ATP-binding protein [K02000; EC 7.6.2.9]
  D3M96_19525: ATP-binding cassette domain-containing protein [K02000; EC 7.6.2.9]
  D3M96_18365: ABC transporter substrate-binding protein [K07323]
  D3M96_00780: MCE family protein [K02067]
  mlaD (D3M96_18355): outer membrane lipid asymmetry maintenance protein MlaD [K02067]
  D3M96_00770: MlaE family lipid ABC transporter permease subunit [K02066]
  mlaE (D3M96_18350): lipid asymmetry maintenance ABC transporter permease subunit MlaE [K02066]
  D3M96_00775: ATP-binding cassette domain-containing protein [K02065]
  D3M96_18345: ABC transporter ATP-binding protein [K02065]
  D3M96_15585: BMP family ABC transporter substrate-binding protein [K07335]
  D3M96_15595: ABC transporter permease [K23535]
  D3M96_15590: ABC transporter permease [K23536]
  D3M96_15600: ABC transporter ATP-binding protein [K23537]
  D3M96_02280: ABC transporter substrate-binding protein [K05813]
  ugpB (D3M96_10615): sn-glycerol-3-phosphate ABC transporter substrate-binding protein UgpB [K05813]
  D3M96_02285: sugar ABC transporter permease [K05814]
  ugpA (D3M96_10610): sn-glycerol-3-phosphate ABC transporter permease UgpA [K05814]
  D3M96_02290: carbohydrate ABC transporter permease [K05815]
  ugpE (D3M96_10605): sn-glycerol-3-phosphate ABC transporter permease UgpE [K05815]
  D3M96_02275: ABC transporter ATP-binding protein [K05816; EC 7.6.2.10]
  D3M96_10600: sn-glycerol-3-phosphate import ATP-binding protein UgpC [K05816; EC 7.6.2.10]
  pstS (D3M96_05275): phosphate ABC transporter substrate-binding protein PstS [K02040]
  pstC (D3M96_05280): phosphate ABC transporter permease subunit PstC [K02037]
  pstA (D3M96_05285): phosphate ABC transporter permease PstA [K02038]
  pstB (D3M96_05290): phosphate ABC transporter ATP-binding protein PstB [K02036; EC 7.3.2.1]
  D3M96_16485: phosphate/phosphite/phosphonate ABC transporter substrate-binding protein [K02044]
  phnE (D3M96_16490): phosphonate ABC transporter, permease protein PhnE [K02042]
  phnC (D3M96_16495): phosphonate ABC transporter ATP-binding protein [K02041; EC 7.3.2.2]
  D3M96_06690: ABC transporter substrate-binding protein [K10013]
  hisM (D3M96_06680): histidine ABC transporter permease HisM [K10015]
  D3M96_06685: ABC transporter permease subunit [K10016]
  D3M96_00370: ATP-binding cassette domain-containing protein [K10017; EC 7.4.2.1]
  glnH (D3M96_04815): glutamine ABC transporter substrate-binding protein GlnH [K10036]
  D3M96_04820: ABC transporter permease subunit [K10037]
  glnQ (D3M96_04825): glutamine ABC transporter ATP-binding protein GlnQ [K10038; EC 7.4.2.1]
  D3M96_09710: amino acid ABC transporter ATP-binding protein [K10004; EC 7.4.2.1]
  D3M96_00920: amino acid ABC transporter substrate-binding protein [K10018]
  D3M96_00910: ABC transporter permease subunit [K10019]
  D3M96_00915: ABC transporter permease subunit [K10020]
  D3M96_00925: amino acid ABC transporter ATP-binding protein [K10021; EC 7.4.2.1]
  D3M96_00985: amino acid ABC transporter substrate-binding protein [K09969]
  D3M96_16975: amino acid ABC transporter substrate-binding protein [K09969]
  D3M96_16970: amino acid ABC transporter permease [K09970]
  D3M96_16965: amino acid ABC transporter permease [K09971]
  D3M96_16960: amino acid ABC transporter ATP-binding protein [K09972; EC 7.4.2.1]
  D3M96_00090: ABC transporter substrate-binding protein [K01999]
  D3M96_00970: ABC transporter permease [K01999]
  D3M96_01340: ABC transporter substrate-binding protein [K01999]
  D3M96_03990: ABC transporter substrate-binding protein [K01999]
  D3M96_08260: ABC transporter substrate-binding protein [K01999]
  D3M96_08450: ABC transporter substrate-binding protein [K01999]
  D3M96_08705: branched-chain amino acid ABC transporter substrate-binding protein [K01999]
  D3M96_13900: ABC transporter substrate-binding protein [K01999]
  D3M96_10595: branched-chain amino acid ABC transporter substrate-binding protein [K01999]
  D3M96_10625: high-affinity branched-chain amino acid ABC transporter substrate-binding protein [K01999]
  D3M96_15015: amino acid ABC transporter substrate-binding protein [K01999]
  D3M96_15940: ABC transporter substrate-binding protein [K01999]
  D3M96_00095: branched-chain amino acid ABC transporter permease [K01997]
  D3M96_00960: branched-chain amino acid ABC transporter permease [K01997]
  D3M96_01335: branched-chain amino acid ABC transporter permease [K01997]
  D3M96_03995: branched-chain amino acid ABC transporter permease [K01997]
  D3M96_08710: branched-chain amino acid ABC transporter permease [K01997]
  D3M96_13895: branched-chain amino acid ABC transporter permease [K01997]
  livH (D3M96_10630): high-affinity branched-chain amino acid ABC transporter permease LivH [K01997]
  D3M96_15935: ABC transporter permease [K01997, K01998]
  D3M96_13890: ATP-binding cassette domain-containing protein [K01995, K01998]
  D3M96_00100: branched-chain amino acid ABC transporter permease [K01998]
  D3M96_00965: branched-chain amino acid ABC transporter permease [K01998]
  D3M96_01330: branched-chain amino acid ABC transporter permease [K01998]
  D3M96_04000: branched-chain amino acid ABC transporter permease [K01998]
  D3M96_08715: ABC transporter ATP-binding protein [K01998]
  livM (D3M96_10635): high-affinity branched-chain amino acid ABC transporter permease LivM [K01998]
  D3M96_00955: ABC transporter ATP-binding protein [K01995]
  D3M96_01325: ABC transporter ATP-binding protein [K01995]
  D3M96_04005: ABC transporter ATP-binding protein [K01995]
  D3M96_08720: ABC transporter ATP-binding protein [K01995]
  D3M96_10640: ABC transporter ATP-binding protein [K01995]
  D3M96_15930: ABC transporter ATP-binding protein [K01995]
  D3M96_00105: ATP-binding cassette domain-containing protein [K01995, K01996]
  D3M96_00975: ABC transporter ATP-binding protein [K01996]
  D3M96_01320: ABC transporter ATP-binding protein [K01996]
  D3M96_04010: ABC transporter ATP-binding protein [K01996]
  D3M96_08725: ABC transporter ATP-binding protein [K01996]
  D3M96_13875: ATP-binding cassette domain-containing protein [K01996]
  D3M96_13885: ABC transporter ATP-binding protein [K01996]
  D3M96_10645: ABC transporter ATP-binding protein [K01996]
  D3M96_15925: ABC transporter ATP-binding protein [K01996]
  D3M96_04810: MetQ/NlpA family ABC transporter substrate-binding protein [K02073]
  D3M96_04805: ABC transporter permease [K02072]
  D3M96_04800: ATP-binding cassette domain-containing protein [K02071]
  D3M96_09055: lipoprotein-releasing ABC transporter permease subunit [K09808]
  D3M96_09060: ATP-binding cassette domain-containing protein [K09810; EC 7.6.2.-]
  ccmD (D3M96_03935): heme exporter protein CcmD [K02196]
  D3M96_03930: heme ABC transporter permease [K02195]
  ccmB (D3M96_03925): heme exporter protein CcmB [K02194]
  ccmA (D3M96_03920): cytochrome c biogenesis heme-transporting ATPase CcmA [K02193; EC 7.6.2.5]
  lptF (D3M96_13655): LPS export ABC transporter permease LptF [K07091]
  lptG (D3M96_16825): LPS export ABC transporter permease LptG [K11720]
  lptB (D3M96_17475): LPS export ABC transporter ATP-binding protein [K06861; EC 7.5.2.5]
  D3M96_18145: ABC transporter permease [K19341]
  D3M96_18140: ABC transporter ATP-binding protein [K19340]
  D3M96_16985: ABC transporter permease [K09811]
  D3M96_16980: ATP-binding cassette domain-containing protein [K09812]
  D3M96_02215: ABC transporter ATP-binding protein [K14698; EC 7.-.-.-]
  D3M96_02210: ABC transporter ATP-binding protein [K14699; EC 7.-.-.-]
  msbA (D3M96_06965): lipid A export permease/ATP-binding protein MsbA [K11085; EC 7.5.2.6]
  D3M96_09990: ABC transporter ATP-binding protein/permease [K24821]
  D3M96_06030: ABC transporter ATP-binding protein [K18893]
  D3M96_19375: type I secretion system permease/ATPase [K12541]
  cydC (D3M96_17425): thiol reductant ABC exporter subunit CydC [K16012]
  cydD (D3M96_17430): thiol reductant ABC exporter subunit CydD [K16013]

## Compounds on the reference map, across all species
Orthophosphate; L-Glutamate; D-Glucose; Heme; Manganese; Glycine; Zinc cation; L-Alanine; L-Lysine; L-Aspartate; Glutathione; Sulfate; L-Arginine; L-Glutamine; L-Serine; Copper; L-Ornithine; L-Phenylalanine; Urea; Nitrite; Sucrose; sn-Glycerol 3-phosphate; D-Fructose; Oligopeptide; Dipeptide; Choline; Glycerol; Biotin; D-Ribose; L-Leucine; Putrescine; L-Histidine; myo-Inositol; N-Acetyl-D-glucosamine; L-Proline; L-Amino acid; D-Mannose; Cobalt ion; D-Xylose; L-Valine; Cellobiose; L-Threonine; Maltose; Adenosine; Lactose; Nitrate; Taurine; Riboflavin; L-Arabinose; HCO3-; Nickel; Inosine; Uridine; Spermidine; Thiosulfate; Deoxyguanosine; D-Galacturonate; Lipopolysaccharide; Thiamine; Xylitol; Guanosine; Mannitol; L-Isoleucine; 5-Aminolevulinate; Pectate; Cytidine; Carnitine; L-Cystine; Raffinose; Erythritol; Deoxyuridine; Deoxyadenosine; Betaine; D-Sorbitol; D-Methionine; Phospholipid; Deoxycytidine; Choline sulfate; Cyclomaltodextrin; alpha,alpha-Trehalose; Orthophosphoric monoester; Hydroxyproline; Inositol 1-phosphate; 4-Trimethylammoniobutanoate; 4-Amino-5-hydroxymethyl-2-methylpyrimidine; Sodium cation; Cyanate; D-Allose; Phthalate; Xylobiose; Bacitracin; Chitobiose; Nopaline; D-Rhamnose; Xanthosine; Lipoprotein; Maltotriose; Maltodextrin; Oleandomycin; Isomaltotriose; Digalacturonate; 2-Aminoethylphosphonate; Galactose oligosaccharide; Methyl beta-D-galactoside; (E)-4-(Trimethylammonio)but-2-enoate; Octopine; Ciprofloxacin; Melibiose; Deoxyinosine; Vitamin B12; Fe(III)hydroxamate; Fe(III)dicitrate; Fe-enterobactin; Molybdate; Norfloxacin; Capsular polysaccharide; Lipo-oligosaccharide; Teichoic acid; Hemine; Sparfloxacin; Moxifloxacin; Polymyxin B; Colistin sulfate; Fe2+; Fe3+; Alkanesulfonate; Coelichelin; AI-2; Mannopine; Nickel(2+); N-Formyl-4-amino-5-aminomethyl-2-methylpyrimidine; alpha-1,5-L-Arabinobiose; alpha-1,5-L-Arabinotriose; alpha-1,5-L-Arabinotetraose; Aldotetraouronic acid; Tungstate; D-Galactofuranose; S-Methyl-L-cysteine; Maltotetraose
